Gut microbiome atlas model msp_0142: Pyruvate metabolism
Organism: Blautia sp. CAG:52 & SG-772 & sp. 2789STDY5834917 (metagenomic species pangenome msp_0142)
13 reactions.
The model file names no subsystems; reactions are grouped by the subsystem or pathway that their identifiers have in BiGG, VMH, KEGG or MetaCyc, so a group may be only a fragment of its pathway.

reaction | equation | compartment | EC | gene rule | PMID
rxn00151: ATP:pyruvate,orthophosphate phosphotransferase | PPi + AMP + Phosphoenolpyruvate → ATP + Phosphate + Pyruvate + H+ | cytosol | 2.7.9.1 | - | -
rxn00157: Acetyl-CoA:formate C-acetyltransferase | CoA + Pyruvate → Acetyl-CoA + Formate | cytosol | 2.3.1.54 | - | -
rxn00170: Acetyl-CoA hydrolase | H2O + Acetyl-CoA → CoA + Acetate + H+ | cytosol | 3.1.2.1 | - | -
rxn00159: (S)-Malate:NADP+ oxidoreductase(oxaloacetate-decarboxylating) | NAD + L-Malate ⇌ NADH + CO2 + Pyruvate | cytosol | 1.1.1.38, 1.1.1.39, 1.1.1.40, 4.1.1.3 | - | -
rxn00161: (S)-Malate:NADP+ oxidoreductase(oxaloacetate-decarboxylating) | NADP + L-Malate ⇌ NADPH + CO2 + Pyruvate | cytosol | 1.1.1.38, 1.1.1.39, 1.1.1.40, 4.1.1.3 | - | -
rxn00500: (R)-Lactate:NAD+ oxidoreductase | NADH + Pyruvate + H+ → NAD + D-Lactate | cytosol | 1.1.1.28 | - | -
rxn00162: Oxaloacetate carboxy-lyase | Oxaloacetate + H+ → CO2 + Pyruvate | cytosol | 4.1.1.3 | - | -
rxn00176: Acetyl adenylate:CoA ligase (AMP-forming) | CoA + Acetyl adenylate → AMP + Acetyl-CoA | cytosol | 6.2.1.1 | - | -
rxn00226: Acetate:CoA ligase (AMP-forming) | PPi + Acetyl adenylate → ATP + Acetate + H+ | cytosol | 6.2.1.1 | - | -
rxn00227: Acetyl phosphate phosphohydrolase | H2O + Acetylphosphate → Phosphate + Acetate + 2 H+ | cytosol | 3.6.1.7 | - | -
rxn01274: S-(2-Hydroxyacyl)glutathione hydrolase | H2O + (R)-S-Lactoylglutathione → GSH + H+ + D-Lactate | cytosol | 3.1.2.6 | - | -
rxn01667: NTP:pyruvate O2-phosphotransferase | Phosphoenolpyruvate + NDP → Pyruvate + NTP | cytosol | 2.7.1.40 | - | -
rxn01831: (R)-Lactaldehyde:NAD+ oxidoreductase | NADH + H+ + 2-Oxopropanal → NAD + D-Lactaldehyde | cytosol | 1.1.1.78, 1.1.1.79, 1.1.1.21 | - | -